Protein lipoylation via endogenous pathway in Pseudomonas laurylsulfatiphila

Class: Protein modification. Proteins placed by automatic annotation (unreviewed entries).

Sub-pathway: protein N(6)-(lipoyl)lysine from octanoyl-[acyl-carrier-protein]
Step 1 of 2: lipoyl(octanoyl) transferase (EC 2.3.1.181). Genes: lipB (CD175_28105, A0A2S6FDJ3)
  octanoyl-[ACP] + L-lysyl-[protein] = N(6)-octanoyl-L-lysyl-[protein] + holo-[ACP] + H(+) [RHEA:17665]
Step 2 of 2: lipoyl synthase (EC 2.8.1.8). Genes: lipA (CD175_28110, A0A2S6FDE7), lipA (CD175_03825, A0A2S6FT49)
  [[Fe-S] cluster scaffold protein carrying a second [4Fe-4S](2+) cluster] + N(6)-octanoyl-L-lysyl-[protein] + 2 oxidized [2Fe-2S]-[ferredoxin] + 2 S-adenosyl-L-methionine + 4 H(+) = [[Fe-S] cluster scaffold protein] + N(6)-[(R)-dihydrolipoyl]-L-lysyl-[protein] + 4 Fe(3+) + 2 hydrogen sulfide + 2 5'-deoxyadenosine + 2 L-methionine + 2 reduced [2Fe-2S]-[ferredoxin] [RHEA:16585]
